# LOC103837853 targets

Organism: Brassica rapa
Source: PlantRegMap

Genes with the motif in their promoter (642):
LOC103249166, LOC103827538, LOC103827693, LOC103827819, LOC103827972, LOC103827994, LOC103827997, LOC103828031, LOC103828032, LOC103828041, LOC103828069, LOC103828138, LOC103828206, LOC103828227, LOC103828349, LOC103828367, LOC103828382, LOC103828616, LOC103828635, LOC103828979, LOC103829066, LOC103829110, LOC103829298, LOC103829397, LOC103829426,
LOC103829558, LOC103829571, LOC103829586, LOC103829737, LOC103829829, LOC103829857, LOC103829924, LOC103829990, LOC103830083, LOC103830085, LOC103830135, LOC103830415, LOC103830477, LOC103830505, LOC103830506, LOC103830514, LOC103830567, LOC103830569, LOC103830588, LOC103830607, LOC103830608, LOC103830659, LOC103830788, LOC103830954, LOC103830962,
LOC103831058, LOC103831130, LOC103831160, LOC103831234, LOC103831324, LOC103831329, LOC103831436, LOC103831612, LOC103831689, LOC103831939, LOC103831940, LOC103831966, LOC103831990, LOC103832158, LOC103832288, LOC103832356, LOC103832404, LOC103832442, LOC103832584, LOC103832585, LOC103832697, LOC103832720, LOC103832976, LOC103833049, LOC103833073,
LOC103833135, LOC103833302, LOC103833423, LOC103833561, LOC103833732, LOC103833752, LOC103833853, LOC103833879, LOC103833919, LOC103833934, LOC103833967, LOC103834022, LOC103834268, LOC103834294, LOC103834307, LOC103834490, LOC103834512, LOC103834518, LOC103834547, LOC103834590, LOC103834631, LOC103834680, LOC103834701, LOC103834713, LOC103834842,
LOC103834873, LOC103834908, LOC103834919, LOC103835111, LOC103835232, LOC103835255, LOC103835282, LOC103835367, LOC103835556, LOC103835612, LOC103835644, LOC103835661, LOC103835798, LOC103835965, LOC103835967, LOC103835981, LOC103836090, LOC103836155, LOC103836254, LOC103836320, LOC103836391, LOC103836392, LOC103836411, LOC103836475, LOC103836505,
LOC103836510, LOC103836787, LOC103836795, LOC103836807, LOC103836841, LOC103836871, LOC103837033, LOC103837083, LOC103837389, LOC103837410, LOC103837500, LOC103837541, LOC103837825, LOC103837856, LOC103837910, LOC103838040, LOC103838057, LOC103838130, LOC103838266, LOC103838284, LOC103838363, LOC103838410, LOC103838461, LOC103838485, LOC103838490,
LOC103838585, LOC103838813, LOC103838849, LOC103838970, LOC103838975, LOC103838980, LOC103839018, LOC103839072, LOC103839082, LOC103839164, LOC103839293, LOC103839632, LOC103839661, LOC103839774, LOC103839775, LOC103839853, LOC103840078, LOC103840119, LOC103840148, LOC103840236, LOC103840238, LOC103840279, LOC103840282, LOC103840487, LOC103840507,
LOC103840682, LOC103840845, LOC103840920, LOC103840962, LOC103841025, LOC103841158, LOC103841189, LOC103841424, LOC103841580, LOC103841583, LOC103841663, LOC103841664, LOC103841670, LOC103841701, LOC103841713, LOC103841790, LOC103841797, LOC103841798, LOC103841962, LOC103842069, LOC103842125, LOC103842231, LOC103842233, LOC103842238, LOC103842370,
LOC103842386, LOC103842477, LOC103842482, LOC103842575, LOC103842725, LOC103842835, LOC103843082, LOC103843367, LOC103843481, LOC103843496, LOC103843645, LOC103843662, LOC103843842, LOC103844029, LOC103844050, LOC103844218, LOC103844219, LOC103844301, LOC103844368, LOC103844371, LOC103844405, LOC103844429, LOC103844431, LOC103844600, LOC103844706,
LOC103844764, LOC103844766, LOC103844875, LOC103844940, LOC103844948, LOC103845010, LOC103845110, LOC103845330, LOC103845393, LOC103845691, LOC103845751, LOC103845752, LOC103845796, LOC103845802, LOC103845884, LOC103845887, LOC103845923, LOC103845947, LOC103846106, LOC103846145, LOC103846250, LOC103846402, LOC103846446, LOC103846480, LOC103846565,
LOC103846599, LOC103846656, LOC103846671, LOC103846672, LOC103846683, LOC103846755, LOC103846872, LOC103846914, LOC103847060, LOC103847135, LOC103847141, LOC103847143, LOC103847184, LOC103847186, LOC103847238, LOC103847256, LOC103847429, LOC103847468, LOC103847476, LOC103847477, LOC103847553, LOC103847730, LOC103847949, LOC103848299, LOC103848405,
LOC103848406, LOC103848413, LOC103848751, LOC103848755, LOC103848813, LOC103848829, LOC103848995, LOC103849064, LOC103849155, LOC103849168, LOC103849171, LOC103849216, LOC103849237, LOC103849305, LOC103849313, LOC103849352, LOC103849458, LOC103849627, LOC103849646, LOC103849710, LOC103849914, LOC103850033, LOC103850105, LOC103850116, LOC103850127,
LOC103850288, LOC103850298, LOC103850401, LOC103850525, LOC103850801, LOC103850835, LOC103850925, LOC103851019, LOC103851086, LOC103851134, LOC103851207, LOC103851246, LOC103851272, LOC103851283, LOC103851356, LOC103851403, LOC103851448, LOC103851482, LOC103851602, LOC103851627, LOC103852013, LOC103852074, LOC103852226, LOC103852246, LOC103852247,
LOC103852253, LOC103852443, LOC103852454, LOC103852540, LOC103852544, LOC103852675, LOC103852680, LOC103852877, LOC103852934, LOC103853109, LOC103853184, LOC103853207, LOC103853261, LOC103853328, LOC103853372, LOC103853473, LOC103853683, LOC103853692, LOC103853711, LOC103853788, LOC103853896, LOC103853952, LOC103853968, LOC103853987, LOC103853988,
LOC103854009, LOC103854041, LOC103854146, LOC103854172, LOC103854232, LOC103854242, LOC103854267, LOC103854328, LOC103854332, LOC103854362, LOC103854493, LOC103854505, LOC103854514, LOC103854520, LOC103854568, LOC103854631, LOC103854784, LOC103854809, LOC103854954, LOC103855035, LOC103855236, LOC103855317, LOC103855427, LOC103855598, LOC103855638,
LOC103855707, LOC103855931, LOC103855944, LOC103856029, LOC103856030, LOC103856209, LOC103856234, LOC103856295, LOC103856489, LOC103856493, LOC103856494, LOC103856518, LOC103856574, LOC103856583, LOC103856879, LOC103856894, LOC103856895, LOC103856934, LOC103856981, LOC103857288, LOC103857331, LOC103857357, LOC103857440, LOC103857476, LOC103857505,
LOC103857557, LOC103857697, LOC103857752, LOC103857822, LOC103857832, LOC103857878, LOC103857952, LOC103858009, LOC103858023, LOC103858049, LOC103858244, LOC103858324, LOC103858352, LOC103858406, LOC103858699, LOC103858705, LOC103858729, LOC103858827, LOC103858846, LOC103858894, LOC103858944, LOC103859080, LOC103859319, LOC103859422, LOC103859489,
LOC103859636, LOC103859926, LOC103859940, LOC103860142, LOC103860224, LOC103860244, LOC103860269, LOC103860372, LOC103860514, LOC103860599, LOC103860805, LOC103860809, LOC103860959, LOC103860976, LOC103861101, LOC103861321, LOC103861323, LOC103861352, LOC103861358, LOC103861496, LOC103861554, LOC103861570, LOC103861648, LOC103861679, LOC103861857,
LOC103861899, LOC103862306, LOC103862383, LOC103862454, LOC103862482, LOC103862528, LOC103862804, LOC103862942, LOC103862993, LOC103863005, LOC103863111, LOC103863190, LOC103863373, LOC103863386, LOC103863388, LOC103863496, LOC103863606, LOC103863662, LOC103863680, LOC103863751, LOC103863841, LOC103863935, LOC103863940, LOC103863978, LOC103863985,
LOC103864034, LOC103864066, LOC103864162, LOC103864197, LOC103864211, LOC103864237, LOC103864303, LOC103864362, LOC103864368, LOC103864386, LOC103864460, LOC103864462, LOC103864806, LOC103864814, LOC103864884, LOC103864929, LOC103864932, LOC103864986, LOC103864991, LOC103865015, LOC103865174, LOC103865275, LOC103865476, LOC103865486, LOC103865550,
LOC103865661, LOC103865718, LOC103865756, LOC103865904, LOC103865946, LOC103865973, LOC103865977, LOC103866022, LOC103866029, LOC103866037, LOC103866044, LOC103866132, LOC103866192, LOC103866208, LOC103866345, LOC103866375, LOC103866644, LOC103866679, LOC103866811, LOC103866812, LOC103866915, LOC103866945, LOC103867041, LOC103867116, LOC103867158,
LOC103867202, LOC103867240, LOC103867253, LOC103867357, LOC103867369, LOC103867549, LOC103867587, LOC103867592, LOC103867616, LOC103867725, LOC103867934, LOC103867942, LOC103868010, LOC103868048, LOC103868137, LOC103868300, LOC103868502, LOC103868758, LOC103868832, LOC103868897, LOC103868932, LOC103868992, LOC103869121, LOC103869132, LOC103869152,
LOC103869281, LOC103869440, LOC103869677, LOC103869690, LOC103869901, LOC103869968, LOC103870010, LOC103870033, LOC103870122, LOC103870178, LOC103870180, LOC103870181, LOC103870251, LOC103870272, LOC103870287, LOC103870313, LOC103870394, LOC103870395, LOC103870396, LOC103870398, LOC103870399, LOC103870415, LOC103870437, LOC103870483, LOC103870494,
LOC103870697, LOC103870775, LOC103870808, LOC103870924, LOC103870943, LOC103871033, LOC103871053, LOC103871144, LOC103871209, LOC103871300, LOC103871319, LOC103871550, LOC103871630, LOC103871631, LOC103871636, LOC103871752, LOC103871808, LOC103871827, LOC103871828, LOC103871830, LOC103871863, LOC103871951, LOC103872028, LOC103872222, LOC103872278,
LOC103872283, LOC103872358, LOC103872381, LOC103872840, LOC103872841, LOC103872864, LOC103872895, LOC103872978, LOC103873098, LOC103873160, LOC103873234, LOC103873383, LOC103873439, LOC103873562, LOC103873678, LOC103873731, LOC103873746, LOC103873756, LOC103873796, LOC103873839, LOC103873856, LOC103873871, LOC103873960, LOC103874036, LOC103874174,
LOC103874259, LOC103874299, LOC103874300, LOC103874312, LOC103874387, LOC103874518, LOC103874527, LOC103874780, LOC103874966, LOC103874986, LOC103874992, LOC103875203, TRNAD-GUC, TRNAG-CCC, TRNAH-GUG, TRNAP-UGG, TRNAS-CGA
